Pathway: Glutathione metabolism - Dendroctonus ponderosae (mountain pine beetle)
KEGG pathway dpa00480
Organism: Dendroctonus ponderosae (mountain pine beetle) (Eukaryotes > Animals > Insects > Coleoptera)
The steps and any description are KEGG's general ones. This genome's genes are matched to them by orthology.
Class: Metabolism > Metabolism of other amino acids

## Glutathione biosynthesis, glutamate => glutathione (module M00118, complete in this genome)
1) L-Glutamate => gamma-L-Glutamyl-L-cysteine. ATP + L-Glutamate + L-Cysteine <=> ADP + Orthophosphate + gamma-L-Glutamyl-L-cysteine (R00894, EC 6.3.2.2). Catalysed by glutamate---cysteine ligase catalytic subunit: 109546724; glutamate---cysteine ligase regulatory subunit: Gclm (109545653).
2) gamma-L-Glutamyl-L-cysteine => Glutathione. ATP + gamma-L-Glutamyl-L-cysteine + Glycine <=> ADP + Orthophosphate + Glutathione (R00497, EC 6.3.2.3). Catalysed by glutathione synthase: 109543837.

## Further reactions
- gamma-L-Glutamyl-L-cysteine => L-Cysteine + 5-Oxoproline. gamma-L-Glutamyl-L-cysteine <=> 5-Oxoproline + L-Cysteine (R02743, EC 4.3.2.9). Catalysed by gamma-glutamylcyclotransferase: 109535153.
- 5-Oxoproline => L-Glutamate. ATP + 5-Oxoproline + 2 H2O <=> ADP + Orthophosphate + L-Glutamate (R00251, EC 3.5.2.9). Catalysed by 5-oxoprolinase (ATP-hydrolysing): 109544140.
- Glutathione => Cys-Gly + L-Glutamate. Glutathione + H2O <=> Cys-Gly + L-Glutamate (R00494, EC 3.4.19.13). Catalysed by gamma-glutamyltranspeptidase / glutathione hydrolase / leukotriene-C4 hydrolase: 109538332, 109538958.
- Cys-Gly => Glycine + L-Cysteine. Cys-Gly + H2O <=> L-Cysteine + Glycine (R00899, EC 3.4.11.1, 3.4.11.2). Catalysed by leucyl aminopeptidase: 109535187; aminopeptidase N: 109534647, 109539711, 109539712, 109539724, 109539725, 109539755, superdeath (109542865), 109543092; cytosol aminopeptidase: 109543112, 109543374.
- Glutathione + L-Amino acid => (5-L-Glutamyl)-L-amino acid + Cys-Gly. Glutathione + L-Amino acid <=> Cys-Gly + (5-L-Glutamyl)-L-amino acid (R01262, EC 2.3.2.2). Catalysed by gamma-glutamyltranspeptidase / glutathione hydrolase / leukotriene-C4 hydrolase: 109538332, 109538958.
- (5-L-Glutamyl)-L-amino acid <=> 5-Oxoproline + L-Amino acid (R03749, EC 4.3.2.9). Catalysed by gamma-glutamylcyclotransferase: 109535153.
- Glutathione => Glutathione disulfide. Lipid hydroperoxide + 2 Glutathione <=> Lipid + Glutathione disulfide + 2 H2O (R03167, EC 1.11.1.12). Catalysed by phospholipid-hydroperoxide glutathione peroxidase: 109546481.
- RX + Glutathione => R-S-Glutathione. RX + Glutathione <=> Halide + R-S-Glutathione (R03522, EC 2.5.1.18). Catalysed by glutathione S-transferase: 109533063, 109533064, 109533072, 109533074, 109533644, 109534025, 109534346, 109534463, 109534512, 109534514, 109534515, 109534537, GstT3 (109536401), 109540455, 109540539, 109541879, 109542472, 109543966, 109544979, 125504292; prostaglandin-H2 D-isomerase / glutathione transferase: 109533645, 109538099, 109539292, 109543303.
- R-S-Glutathione => R-S-Cysteinylglycine + L-Glutamate. R-S-Glutathione + H2O <=> R-S-Cysteinylglycine + L-Glutamate (R03916, EC 2.3.2.2). Catalysed by gamma-glutamyltranspeptidase / glutathione hydrolase / leukotriene-C4 hydrolase: 109538332, 109538958.
- R-S-Cysteinylglycine => S-Substituted L-cysteine + Glycine. R-S-Cysteinylglycine + H2O <=> S-Substituted L-cysteine + Glycine (R04951, EC 3.4.11.1, 3.4.11.2). Catalysed by leucyl aminopeptidase: 109535187; aminopeptidase N: 109534647, 109539711, 109539712, 109539724, 109539725, 109539755, superdeath, 109543092; cytosol aminopeptidase: 109543112, 109543374.
- Glutathione <=> Cys-Gly + 5-Oxoproline (R11861, EC 4.3.2.7). Catalysed by glutathione-specific gamma-glutamylcyclotransferase: 109533743, 109541012.
- Glutathione => Glutathione disulfide. 2 Glutathione + ROOH <=> Glutathione disulfide + H2O + ROH (R12578, EC 1.11.1.27). Catalysed by peroxiredoxin 6: 109540610.
- Spermidine => Spermine. S-Adenosylmethioninamine + Spermidine <=> 5'-Methylthioadenosine + Spermine (R02869, EC 2.5.1.22). Catalysed by spermine synthase: 109542993.
- Tryparedoxin => Tryparedoxin disulfide. 2'-Deoxyribonucleoside diphosphate + Tryparedoxin disulfide + H2O <=> Ribonucleoside diphosphate + Tryparedoxin (R08363, EC 1.17.4.1). Catalysed by ribonucleoside-diphosphate reductase subunit M1: RnrL (109535521); ribonucleoside-diphosphate reductase subunit M2: RnrS (109538900).
- Trypanothione => Trypanothione disulfide. 2'-Deoxyribonucleoside diphosphate + Trypanothione disulfide + H2O <=> Ribonucleoside diphosphate + Trypanothione (R08364, EC 1.17.4.1). Catalysed by ribonucleoside-diphosphate reductase subunit M1: RnrL; ribonucleoside-diphosphate reductase subunit M2: RnrS.
- NADP+ => NADPH. Isocitrate + NADP+ <=> 2-Oxoglutarate + CO2 + NADPH + H+ (R00267, EC 1.1.1.42). Catalysed by isocitrate dehydrogenase: 109535539, 109539869, 125504113, 125504706.
- NADP+ => NADPH. 6-Phospho-D-gluconate + NADP+ <=> D-Ribulose 5-phosphate + CO2 + NADPH + H+ (R01528, EC 1.1.1.44). Catalysed by 6-phosphogluconate dehydrogenase: 109540777.
- NADP+ => NADPH. beta-D-Glucose 6-phosphate + NADP+ <=> D-Glucono-1,5-lactone 6-phosphate + NADPH + H+ (R02736, EC 1.1.1.363, 1.1.1.49). Catalysed by glucose-6-phosphate 1-dehydrogenase: Zw (109533811).
- L-Ornithine => Putrescine. L-Ornithine <=> Putrescine + CO2 (R00670, EC 4.1.1.17). Catalysed by ornithine decarboxylase: 109544180.
- Putrescine => Spermidine. S-Adenosylmethioninamine + Putrescine <=> 5'-Methylthioadenosine + Spermidine (R01920, EC 2.5.1.16). Catalysed by spermidine synthase: 109538756.
- Cadaverine => Aminopropylcadaverine. S-Adenosylmethioninamine + Cadaverine <=> 5'-Methylthioadenosine + Aminopropylcadaverine (R08359, EC 2.5.1.16). Catalysed by spermidine synthase: 109538756.

## Modules complete in this genome
- Glutathione biosynthesis, glutamate => glutathione (M00118)
